Insulin receptor signalling cascade

Organism: Saccharomyces cerevisiae
Source: Reactome R-SCE-74751

Inferred computationally, by protein orthology, from the curated human pathway; names of forms and residue numbers follow that pathway's proteins.

PMID: 11282018, 9677303

Parent pathway: Signaling by Insulin receptor
Sub-pathways:
- IRS-mediated signalling

Participating genes (sub-pathways included) (3): PDE2, PKH2, SCH9